# Histidine metabolism - Mammaliicoccus fleurettii
KEGG pathway sff00340
Organism: Mammaliicoccus fleurettii (Prokaryotes > Bacteria > Bacilli > Mammaliicoccus)
Projected from a reference pathway through KEGG orthologs, so not all of it need apply to this organism.
Class: Metabolism > Amino acid metabolism

## Histidine degradation, histidine => N-formiminoglutamate => glutamate (module M00045, complete in this genome)
1) L-Histidine => Urocanate. L-Histidine <=> Urocanate + Ammonia (R01168, EC 4.3.1.3). Catalysed by histidine ammonia-lyase: hutH (FOB90_07765).
2) Urocanate => 4-Imidazolone-5-propanoate. 4-Imidazolone-5-propanoate <=> Urocanate + H2O (R02914, EC 4.2.1.49). Catalysed by urocanate hydratase: hutU (FOB90_05185).
3) 4-Imidazolone-5-propanoate => N-Formimino-L-glutamate. 4-Imidazolone-5-propanoate + H2O <=> N-Formimino-L-glutamate (R02288, EC 3.5.2.7). Catalysed by imidazolonepropionase: FOB90_05180.
4) N-Formimino-L-glutamate => N-Formyl-L-glutamate. Reaction R02286. No gene is listed for this step.
5) N-Formyl-L-glutamate => L-Glutamate. Reaction R00525. No gene is listed for this step.
* Alternative to steps 4-5: N-Formimino-L-glutamate => L-Glutamate. N-Formimino-L-glutamate + H2O <=> L-Glutamate + Formamide (R02285, EC 3.5.3.8). Catalysed by formiminoglutamase: FOB90_05200.

## Histidine biosynthesis, PRPP => histidine (module M00026, partly present)
1) 5-Phospho-alpha-D-ribose 1-diphosphate <=> 1-(5-Phospho-D-ribosyl)-ATP. 1-(5-Phospho-D-ribosyl)-ATP + Diphosphate <=> ATP + 5-Phospho-alpha-D-ribose 1-diphosphate (R01071, EC 2.4.2.17). Catalysed by ATP phosphoribosyltransferase: FOB90_06245.
2) 1-(5-Phospho-D-ribosyl)-ATP => Phosphoribosyl-AMP. 1-(5-Phospho-D-ribosyl)-ATP + H2O <=> Phosphoribosyl-AMP + Diphosphate (R04035, EC 3.6.1.31). Catalysed by phosphoribosyl-AMP cyclohydrolase / phosphoribosyl-ATP pyrophosphohydrolase: FOB90_06280.
3) Phosphoribosyl-AMP => 5-(5-Phospho-D-ribosylaminoformimino)-1-(5-phosphoribosyl)-imidazole-4-carboxamide. Phosphoribosyl-AMP + H2O <=> 5-(5-Phospho-D-ribosylaminoformimino)-1-(5-phosphoribosyl)-imidazole-4-carboxamide (R04037, EC 3.5.4.19). Catalysed by phosphoribosyl-AMP cyclohydrolase / phosphoribosyl-ATP pyrophosphohydrolase: FOB90_06280.
4) 5-(5-Phospho-D-ribosylaminoformimino)-1-(5-phosphoribosyl)-imidazole-4-carboxamide <=> N-(5'-Phospho-D-1'-ribulosylformimino)-5-amino-1-(5''-phospho-D-ribosyl)-4-imidazolecarboxamide (R04640, EC 5.3.1.16). Catalysed by phosphoribosylformimino-5-aminoimidazole carboxamide ribotide isomerase: FOB90_06270.
5) N-(5'-Phospho-D-1'-ribulosylformimino)-5-amino-1-(5''-phospho-D-ribosyl)-4-imidazolecarboxamide => D-erythro-1-(Imidazol-4-yl)glycerol 3-phosphate. N-(5'-Phospho-D-1'-ribulosylformimino)-5-amino-1-(5''-phospho-D-ribosyl)-4-imidazolecarboxamide + L-Glutamine <=> D-erythro-1-(Imidazol-4-yl)glycerol 3-phosphate + 1-(5'-Phosphoribosyl)-5-amino-4-imidazolecarboxamide + L-Glutamate (R04558, EC 4.3.2.10). Catalysed by imidazole glycerol-phosphate synthase subunit HisF: hisF (FOB90_06275); imidazole glycerol-phosphate synthase subunit HisH: hisH (FOB90_06265).
6) D-erythro-1-(Imidazol-4-yl)glycerol 3-phosphate => 3-(Imidazol-4-yl)-2-oxopropyl phosphate. D-erythro-1-(Imidazol-4-yl)glycerol 3-phosphate <=> 3-(Imidazol-4-yl)-2-oxopropyl phosphate + H2O (R03457, EC 4.2.1.19). Catalysed by imidazoleglycerol-phosphate dehydratase: hisB (FOB90_06260).
7) 3-(Imidazol-4-yl)-2-oxopropyl phosphate <=> L-Histidinol phosphate. L-Histidinol phosphate + 2-Oxoglutarate <=> 3-(Imidazol-4-yl)-2-oxopropyl phosphate + L-Glutamate (R03243, EC 2.6.1.9). Catalysed by histidinol-phosphate aminotransferase: FOB90_06255, hisC (FOB90_09890).
8) L-Histidinol phosphate => L-Histidinol. Reaction R03013. No gene is listed for this step.
9) L-Histidinol => L-Histidinal. L-Histidinol + NAD+ <=> L-Histidinal + NADH + H+ (R03012, EC 1.1.1.23). Catalysed by histidinol dehydrogenase: FOB90_06250.
10) L-Histidinal => L-Histidine. L-Histidinal + H2O + NAD+ <=> L-Histidine + NADH + H+ (R01163, EC 1.1.1.23). Catalysed by histidinol dehydrogenase: FOB90_06250.

## Further reactions
* Imidazole-4-acetaldehyde => Imidazole-4-acetate. Imidazole-4-acetaldehyde + NAD+ + H2O <=> Imidazole-4-acetate + NADH + H+ (R04065, EC 1.2.1.3). Catalysed by aldehyde dehydrogenase (NAD+): FOB90_04265, FOB90_05595.

## Modules complete in this genome
* Histidine degradation, histidine => N-formiminoglutamate => glutamate (M00045)
